Organism: Phyllostachys edulis
Source: MapMan bin assignment (PLAZA 5.0)

Genes assigned to this bin (7):
PH02Gene04675, PH02Gene07104, PH02Gene07109, PH02Gene12658, PH02Gene12661, PH02Gene15971, PH02Gene15975

MapMan bin: Protein biosynthesis > ribosome biogenesis > large ribosomal subunit (LSU) > LSU proteome > component RPL32
Identifier: 17.1.2.1.33
Parent bin: Protein biosynthesis > ribosome biogenesis > large ribosomal subunit (LSU) > LSU proteome
